Oxidative phosphorylation in Penicillium camemberti FM 013

Class: Energy metabolism. Proteins placed by automatic annotation (unreviewed entries).

Other members. Genes: PCAMFM013_S002g000625 (A0A0G4NXI2), PCAMFM013_S004g000095 (A0A0G4P1G1), PCAMFM013_S007g000415 (A0A0G4P849), PCAMFM013_S015g000078 (A0A0G4PGU3)
